Pentose phosphate pathway in Methanobrevibacter thaueri

Class: Carbohydrate degradation. Proteins placed by automatic annotation (unreviewed entries).

Sub-pathway: D-ribose 5-phosphate from D-ribulose 5-phosphate (non-oxidative stage)
Step 1 of 1: ribose-5-phosphate isomerase (EC 5.3.1.6). Genes: rpiA (MBBTH_08290, A0A315XMG0)
  aldehydo-D-ribose 5-phosphate = D-ribulose 5-phosphate [RHEA:14657]
